Organism: Peptoniphilus duerdenii ATCC BAA-1640. Proteins placed by automatic annotation (unreviewed entries).

Member: glucosamine-1-phosphate N-acetyltransferase (EC 2.3.1.157); UDP-N-acetylglucosamine diphosphorylase (EC 2.7.7.23). Genes: glmU (HMPREF9225_1712, E0NNH3)
  alpha-D-glucosamine 1-phosphate + acetyl-CoA = N-acetyl-alpha-D-glucosamine 1-phosphate + CoA + H(+) [RHEA:13725]
  N-acetyl-alpha-D-glucosamine 1-phosphate + UTP + H(+) = UDP-N-acetyl-alpha-D-glucosamine + diphosphate [RHEA:13509]

Pathway: LPS lipid A biosynthesis (bacterial outer membrane biogenesis) in Peptoniphilus duerdenii ATCC BAA-1640.
